One subsystem of EMBL GEMs Melissococcus plutonius S1, a genome-scale metabolic model of Melissococcus plutonius S1: 9 reactions and 7 genes.
The model file names no subsystems; reactions are grouped by the subsystem or pathway that their identifiers have in BiGG, VMH, KEGG or MetaCyc, so a group may be only a fragment of its pathway.

- Cys-Gly + H2O => L-Cysteine + Glycine in the cytosol. Alanyl aminopeptidase (cys-gly) (EC 3.4.13.18), encoded by WP_013773765.1.
- L-Cysteine => L-Alanine + Sulfur in the cytosol. Cysteine desulfurase, encoded by WP_013773110.1.
- ATP + GTP + H2O + Sulfate => Adenosine 5'-phosphosulfate + GDP + Phosphate + Diphosphate in the cytosol. Sulfate adenyltransferase (EC 2.7.7.4), encoded by tuf.
- Adenosine 5'-phosphosulfate + ATP => ADP + H+ + 3'-Phosphoadenylyl sulfate in the cytosol. Adenylyl-sulfate kinase (EC 2.7.1.25), encoded by WP_013773438.1.
- 3'-Phosphoadenylyl sulfate + Reduced thioredoxin => 2 H+ + Adenosine 3',5'-bisphosphate + Sulfite + Oxidized thioredoxin in the cytosol. Phosphoadenylyl-sulfate reductase (thioredoxin) (EC 1.8.4.8), no gene assigned.
- H2O + Adenosine 3',5'-bisphosphate => AMP + Phosphate in the cytosol. 3',5'-bisphosphate nucleotidase (EC 3.1.3.7), no gene assigned.
- 5 H+ + 3 NADPH + Sulfite => 3 H2O + Hydrogen sulfide + 3 NADP+ in the cytosol. Sulfite reductase  NADPH2 (EC 1.8.1.2), encoded by DAT869_RS05590.
- Acetyl-CoA + L-Serine <=> O-Acetyl-L-serine + CoA in the cytosol. Serine O-acetyltransferase (EC 2.3.1.30), encoded by DAT869_RS04155.
- O-Acetyl-L-serine + Thiosulfate => Acetate + S-Sulfo-L-cysteine in the cytosol. O-acetyl-L-serine sulfhydrylase (EC 2.5.1.47), encoded by WP_013774093.1.

Genes: WP_013773438.1, WP_013773765.1, WP_013773110.1, tuf, DAT869_RS04155, WP_013774093.1, DAT869_RS05590

Subsystem: Cysteine Metabolism